Chromatin organisation > nucleosome remodeling > INO80 chromatin remodeling complex > component ARP5
Lupinus albus, MapMan bin assignment (PLAZA 5.0)

Identifier: 12.4.3.2
Parent bin: Chromatin organisation > nucleosome remodeling > INO80 chromatin remodeling complex

Genes assigned to this bin (1):
- Lalb_Chr04g0251161
